TCA cycle in Novosphingobium subterraneum DSM 12447
Subsystem of EMBL GEMs Novosphingobium subterraneum DSM 12447, a genome-scale metabolic model of Novosphingobium subterraneum DSM 12447. It holds 4 reactions and 5 genes.
The model file names no subsystems; reactions are grouped by the subsystem or pathway that their identifiers have in BiGG, VMH, KEGG or MetaCyc, so a group may be only a fragment of its pathway.

reaction | equation | compartment | EC | gene rule | PMID
2-oxoglutarate synthase (rev) | 2-Oxoglutarate + CoA + H+ + Oxidized ferredoxin => CO2 + Succinyl-CoA + Reduced ferredoxin | cytosol | 1.2.7.3 | - | -
Pyruvate carboxylase | ATP + Bicarbonate + Pyruvate => ADP + H+ + Oxaloacetate + Phosphate | cytosol | 6.4.1.1 | WP_039336988.1 or (WP_039332117.1 and WP_039332118.1) | -
Pyruvate dehydrogenase (dihydrolipoamide dehydrogenase) reversible | NAD+ + Dihydrolipoamide => H+ + NADH + Lipoamide | cytosol | 1.8.1.4 | WP_039337379.1 | -
Oxoglutarate dehydrogenase (lipoamide) | 2-Oxoglutarate + H+ + Lipoamide <=> CO2 + S Succinyldihydrolipoamide | cytosol | 1.2.4.2 | WP_039337382.1 | -

Genes: WP_039337382.1, WP_039336988.1, WP_039332117.1, WP_039332118.1, WP_039337379.1